A KEGG organism pathway
Organism: Collimonas arenae (Prokaryotes > Bacteria > Betaproteobacteria > Collimonas)
The steps and any description are KEGG's general ones. This genome's genes are matched to them by orthology.

Reactions
* 4-Methylcatechol => 3-Methyl-cis,cis-hexadienedioate. 4-Methylcatechol + Oxygen <=> 3-Methyl-cis,cis-hexadienedioate (R05299, EC 1.13.11.1). Catalysed by catechol 1,2-dioxygenase: LT85_0145.
* 3-Methyl-cis,cis-hexadienedioate => 4-Methylmuconolactone. 4-Methylmuconolactone <=> 3-Methyl-cis,cis-hexadienedioate (R05300, EC 5.5.1.1). Catalysed by muconate cycloisomerase: LT85_0143.
* 3-Methyl-cis,cis-hexadienedioate <=> 3-Methylmuconolactone (R09229, EC 5.5.1.1). Catalysed by muconate cycloisomerase: LT85_0143.
* 3-Chloro-2-methyldienelactone => 3-Chloro-2-methylmaleylacetate. 3-Chloro-2-methyldienelactone + H2O <=> 3-Chloro-2-methylmaleylacetate (R09220, EC 3.1.1.45). Catalysed by carboxymethylenebutenolidase: LT85_2481, LT85_0799.
* 2-Chloro-5-methyl-cis-dienelactone => 2-Chloro-5-methylmaleylacetate. 2-Chloro-5-methyl-cis-dienelactone + H2O <=> 2-Chloro-5-methylmaleylacetate (R09222, EC 3.1.1.45). Catalysed by carboxymethylenebutenolidase: LT85_2481, LT85_0799.

Name of this pathway: Toluene degradation - Collimonas arenae
KEGG pathway care00623
Class: Metabolism > Xenobiotics biodegradation and metabolism
